AGORA2 Veillonella dispar ATCC 17748: Nucleotide interconversion
Organism: Veillonella dispar ATCC 17748
51 reactions and 25 genes.

reaction | equation | compartment | EC | gene rule | PMID
deoxycytidine kinase | ATP + Deoxycytidine <=> ADP + dCMP + H+ | cytosol | 2.7.1.74 | - | -
Cytidylate Kinase (dCMP) | ATP + dCMP <=> ADP + dCDP | cytosol | 2.7.4.13, 2.7.4.14, 2.7.4.25 | g.2193.peg.1631 | -
adenylate kinase (dCTP) | AMP + dCTP <=> ADP + dCDP | cytosol | - | 546273.3.932_17.peg | -
Nucleoside-Diphosphate Kinase (ATP:dCDP) | ATP + dCDP <=> ADP + dCTP | cytosol | 2.7.4.6 | g.2193.peg.5 | -
Adenylate Kinase | AMP + ATP <=> 2 ADP | cytosol | 2.7.4.3 | 546273.3.932_17.peg | -
Adentylate Kinase (GTP) | AMP + GTP <=> ADP + GDP | cytosol | 2.7.4.10, 2.7.4.4 | 546273.3.932_17.peg | -
Adenosine Kinase | Adenosine + ATP => ADP + AMP + H+ | cytosol | 2.7.1.20, 2.7.1.74 | g.2193.peg.1701 | -
ADPribose Diphosphatase | ADPribose + H2O => AMP + 2 H+ + alpha-D-Ribose 5-phosphate | cytosol | 3.6.1.13 | g.2193.peg.1648 | -
3, 5-Bisphosphate Nucleotidase | H2O + adenosine 3,5-bismonophosphate(4-) => AMP + phosphate | cytosol | 3.1.3.7, 3.1.3.97 | - | -
Cytidylate Kinase (CMP) | ATP + CMP <=> ADP + CDP | cytosol | 2.7.4.14, 2.7.4.25 | g.2193.peg.1631 | -
adenylate kinase (CTP) | AMP + CTP <=> ADP + CDP | cytosol | - | 546273.3.932_17.peg | -
Nucleoside-Diphosphate Kinase (ATP:CDP) | ATP + CDP <=> ADP + CTP | cytosol | 2.7.4.6 | g.2193.peg.5 | -
ribonucleoside-triphosphate reductase (CTP) | CTP + Reduced thioredoxin => dCTP + H2O + Oxidized thioredoxin | cytosol | 1.17.4.2 | g.2193.peg.1332 | -
Ribonucleoside-Diphosphate Reductase (CDP) | CDP + Reduced thioredoxin => dCDP + H2O + Oxidized thioredoxin | cytosol | 1.17.4.1 | g.2193.peg.1033 or g.2193.peg.1126 | -
Deoxyguanylate Kinase (dGMP:ATP) | ATP + dGMP <=> ADP + dGDP | cytosol | 2.7.4.12, 2.7.4.13, 2.7.4.8 | g.2193.peg.1798 or g.2193.peg.1798 | -
adenylate kinase (dGTP) | AMP + dGTP <=> ADP + dGDP | cytosol | - | 546273.3.932_17.peg | -
Nucleoside-Diphosphate Kinase (ATP:dGDP) | ATP + dGDP <=> ADP + dGTP | cytosol | 2.7.4.6 | g.2193.peg.5 | -
Nucleoside triphosphate tripolyhydrolase | dGTP + H2O => Deoxyguanosine + triphosphate(5-) | cytosol | 3.1.5.1 | g.2193.peg.602 | -
adenylate kinase (Inorganic triphosphate) | AMP + triphosphate(5-) <=> ADP + Diphosphate | cytosol | 2.7.4.3 | g.2193.peg.1590 | -
Deoxyuridine Phosphorylase | Deoxyuridine + phosphate <=> 2-Deoxy-D-ribose 1-phosphate + uracil | cytosol | 2.4.2.1, 2.4.2.2, 2.4.2.3, 2.4.2.4 | g.2193.peg.266 | -
hypoxanthine dehydrogenase | H2O + Hypoxanthine + NAD+ => H+ + NADH + Xanthine | cytosol | 1.17.1.4 | g.2193.peg.421 | -
Nucleoside-Diphosphate Kinase (ATP:GDP) | ATP + GDP <=> ADP + GTP | cytosol | 2.7.4.6 | g.2193.peg.5 | -
Nucleoside-Diphosphate Kinase (ATP:UDP) | ATP + UDP <=> ADP + UTP | cytosol | 2.7.4.6 | 546273.3.202_16.peg | -
CTP Synthase (NH3) | ATP + Ammonium + UTP => ADP + CTP + 2 H+ + phosphate | cytosol | 6.3.4.2 | g.2193.peg.1813 or g.2193.peg.1613 | -
ribonucleoside-triphosphate reductase (UTP) | Reduced thioredoxin + UTP => dUTP + H2O + Oxidized thioredoxin | cytosol | 1.17.4.2 | g.2193.peg.1332 | -
adenylate kinase (dUTP) | AMP + dUTP <=> ADP + dUDP | cytosol | - | 546273.3.932_17.peg | -
Nucleoside-Diphosphate Kinase (ATP:dUDP) | ATP + dUDP <=> ADP + dUTP | cytosol | 2.7.4.6 | g.2193.peg.5 | -
ATP:dUMP Phosphotransferase | ATP + dUMP <=> ADP + dUDP | cytosol | 3.2.1.18 | g.2193.peg.1798 | -
Uridine triphosphate:AMP phosphotransferase | AMP + UTP <=> ADP + UDP | cytosol | 2.7.4.10 | 546273.3.932_17.peg | -
Ribonucleoside-Diphosphate Reductase (ADP) | ADP + Reduced thioredoxin => dADP + H2O + Oxidized thioredoxin | cytosol | 1.17.4.1 | g.2193.peg.1033 or g.2193.peg.1126 | -
adenylate kinase (dATP) | AMP + dATP <=> ADP + dADP | cytosol | - | 546273.3.932_17.peg | -
guanylate kinase (GMPdATP) | dATP + GMP <=> dADP + GDP | cytosol | 2.7.4.8 | g.2193.peg.1798 | -
Nucleoside-Diphosphate Kinase (ATP:dADP) | ATP + dADP <=> ADP + dATP | cytosol | 2.7.4.6 | g.2193.peg.5 | -
ATP:AMP Phosphotransferase Ec:2.7.4.11 | ATP + dAMP(2-) <=> ADP + dADP | cytosol | 2.7.4.11 | g.2193.peg.1590 | -
Ribonucleoside-Diphosphate Reductase (GDP) | GDP + Reduced thioredoxin => dGDP + H2O + Oxidized thioredoxin | cytosol | 1.17.4.1 | g.2193.peg.1033 or g.2193.peg.1126 | -
Ribonucleoside-Diphosphate Reductase (UDP) | Reduced thioredoxin + UDP => dUDP + H2O + Oxidized thioredoxin | cytosol | 1.17.4.1 | g.2193.peg.1033 or g.2193.peg.1126 | -
ribonucleoside-triphosphate reductase (ATP) | ATP + Reduced thioredoxin => dATP + H2O + Oxidized thioredoxin | cytosol | 1.17.4.2 | g.2193.peg.1332 | -
ribonucleoside-triphosphate reductase (GTP) | GTP + Reduced thioredoxin => dGTP + H2O + Oxidized thioredoxin | cytosol | 1.17.4.2 | g.2193.peg.1332 | -
Thymidylate Synthase | dUMP + 5,10-Methylenetetrahydrofolate => 7,8-Dihydrofolate + dTMP | cytosol | 2.1.1.45 | 546273.3.1008_20.peg | -
DTMP Kinase | ATP + dTMP => ADP + dTDP | cytosol | 2.7.4.12, 2.7.4.13, 2.7.4.9 | g.2193.peg.1117 | -
adenylate kinase (dTTP) | AMP + dTTP <=> ADP + dTDP | cytosol | - | 546273.3.932_17.peg | -
Nucleoside-Diphosphate Kinase (ATP:dTDP) | ATP + dTDP <=> ADP + dTTP | cytosol | 2.7.4.6 | g.2193.peg.5 | -
UMP Kinase | ATP + UMP <=> ADP + UDP | cytosol | 2.7.4.14, 2.7.4.22, 2.7.4.4 | 546273.3.peg.244 | -
Guanosine Aminohydrolase | Guanosine + H2O + H+ <=> Ammonium + xanthosine | cytosol | 3.5.4.15 | g.2193.peg.184 or g.2193.peg.791 | -
Adenylosuccinate Synthase | L-aspartate + GTP + IMP => N6-(1,2-Dicarboxyethyl)-AMP + GDP + 2 H+ + phosphate | cytosol | 6.3.4.4 | 546273.3.632.peg | -
ITPcytidine 5-phosphotransferase | Cytidine + ITP(3-) => CMP + H+ + IDP(3-) | cytosol | 2.7.4.14 | g.2193.peg.1631 | -
Nucleoside-Diphosphate Kinase (ATP:IDP) | ATP + IDP(3-) <=> ADP + ITP(3-) | cytosol | 2.7.4.6 | g.2193.peg.5 | -
Guanylate Kinase (GMP:ATP) | ATP + GMP <=> ADP + GDP | cytosol | 2.7.4.8 | g.2193.peg.1798 or g.2193.peg.1798 | -
GMP Reductase | GMP + 2 H+ + NADPH => IMP + NADP+ + Ammonium | cytosol | 1.7.1.7 | 546273.3.1084.peg | -
IMP Dehydrogenase | H2O + IMP + NAD+ => H+ + NADH + Xanthosine 5-phosphate | cytosol | 1.1.1.205 | 546273.3.1612_19.peg | -
GMP Synthase | ATP + L-glutamine + H2O + Xanthosine 5-phosphate => AMP + L-glutamate + GMP + 2 H+ + Diphosphate | cytosol | 6.3.5.2 | 546273.3.16_17.peg | -

Genes: 546273.3.932_17.peg, g.2193.peg.1590, g.2193.peg.1701, g.2193.peg.1648, 546273.3.632.peg, g.2193.peg.1813, g.2193.peg.1613, g.2193.peg.1631, g.2193.peg.1798, g.2193.peg.1117, g.2193.peg.266, 546273.3.1084.peg, 546273.3.16_17.peg, g.2193.peg.421, 546273.3.1612_19.peg, g.2193.peg.5, 546273.3.202_16.peg, g.2193.peg.602, g.2193.peg.1033, g.2193.peg.1126, g.2193.peg.1332, 546273.3.1008_20.peg, 546273.3.peg.244, g.2193.peg.184, g.2193.peg.791